Organism: Zygotorulaspora mrakii. Proteins placed by automatic annotation (unreviewed entries).

Sub-pathway: L-serine from 3-phospho-D-glycerate
Step 1 of 3: phosphoglycerate dehydrogenase (EC 1.1.1.95); 2-oxoglutarate reductase (EC 1.1.1.399). Genes: HG535_0E03290 (A0A7H9B3K0)
  (2R)-3-phosphoglycerate + NAD(+) = 3-phosphooxypyruvate + NADH + H(+) [RHEA:12641]
  (R)-2-hydroxyglutarate + NAD(+) = 2-oxoglutarate + NADH + H(+) [RHEA:49612]
Step 2 of 3: phosphoserine transaminase (EC 2.6.1.52). Genes: HG535_0G02320 (A0A7H9B6J0)
  O-phospho-L-serine + 2-oxoglutarate = 3-phosphooxypyruvate + L-glutamate [RHEA:14329]
  4-(phosphooxy)-L-threonine + 2-oxoglutarate = (R)-3-hydroxy-2-oxo-4-phosphooxybutanoate + L-glutamate [RHEA:16573]

Not placed at a step:
Other members. Genes: HG535_0B00670 (A0A7H9AZA2)

Pathway: L-serine biosynthesis (amino-acid biosynthesis) in Zygotorulaspora mrakii.
